MapMan bin: Coenzyme metabolism > phylloquinone biosynthesis > isochorismate synthase (ICS)
Species: Solanum tuberosum
Database: MapMan bin assignment (PLAZA 5.0)
Identifier: 7.14.2
Parent bin: Coenzyme metabolism > phylloquinone biosynthesis

Genes assigned to this bin (1):
- LOC102589572 (isochorismate synthase, chloroplastic-like)
